Organism: Utricularia gibba
Source: MapMan bin assignment (PLAZA 5.0)

Reductase (1):
unitig_699.g19212

Nitrite reductase (1):
unitig_0.g85

MapMan bin: Nutrient uptake > nitrogen assimilation > nitrate assimilation
Identifier: 25.1.3
Parent bin: Nutrient uptake > nitrogen assimilation
Child terms with annotated genes: Nutrient uptake > nitrogen assimilation > nitrate assimilation > nitrate reductase (1); Nutrient uptake > nitrogen assimilation > nitrate assimilation > nitrite reductase (1)
